Gut microbiome atlas model msp_0723: Porphyrin and chlorophyll metabolism
Organism: unclassified Clostridiales 5 (metagenomic species pangenome msp_0723)
34 reactions.
The model file names no subsystems; reactions are grouped by the subsystem or pathway that their identifiers have in BiGG, VMH, KEGG or MetaCyc, so a group may be only a fragment of its pathway.

reaction | equation | compartment | EC | gene rule | PMID
rxn00029: 5-Aminolevulinate hydro-lyase(adding 5-aminolevulinate and | 2 5-Aminolevulinate -> 2 H2O + H+ + Porphobilinogen | cytosol | 4.2.1.24 | - | -
rxn00060: Porphobilinogen ammonia-lyase (polymerizing) | H2O + 4 Porphobilinogen -> 4 NH3 + Hydroxymethylbilane | cytosol | 2.5.1.61, 4.3.1.8 | - | -
rxn02264: Hydroxymethylbilane hydro-lyase(cyclizing) | Hydroxymethylbilane <-> H2O + UroporphyrinogenIII | cytosol | 4.2.1.75 | - | -
rxn00224: Protoporphyrin ferro-lyase | Protoporphyrin + Fe2+ -> Heme + 2 H+ | cytosol | 4.99.1.1 | - | -
rxn01629: (S)-4-Amino-5-oxopentanoate 4,5-aminomutase | 5-Aminolevulinate <-> L-Glutamate1-semialdehyde | cytosol | 5.4.3.8 | - | -
rxn06591: L-glutamate-semialdehyde: NADP+ | NADPH + H+ + L-Glutamyl-tRNA-Glu <-> NADP + L-Glutamate1-semialdehyde + tRNA-Glu | cytosol | 1.2.1.70 | - | -
rxn06937: L-Glutamate:tRNA(Glu) ligase (AMP-forming) | ATP + L-Glutamate + H+ + tRNA-Glu -> PPi + AMP + L-Glutamyl-tRNA-Glu | cytosol | 6.1.1.17, 6.1.1.24 | - | -
rxn02897: Nicotinate-nucleotide:dimethylbenzimidazole | Nicotinate ribonucleotide + Dimethylbenzimidazole <-> H+ + Niacin + alpha-Ribazole 5'-phosphate | cytosol | 2.4.2.21 | - | -
rxn03150: alpha-ribazole 5-phosphate phosphatase | H2O + alpha-Ribazole 5'-phosphate -> Phosphate + H+ + alpha-Ribazole | cytosol | 3.1.3.73 | - | -
rxn03538: Adenosylcobalamin 5'-phosphate synthase | alpha-Ribazole + Adenosylcobinamide-GDP <-> GMP + Calomide | cytosol | 2.7.8.26 | - | -
rxn03492: precorrin-6Y:NADP+ oxidoreductase | NADP + Precorrin 6B <-> NADPH + H+ + Precorrin 6A | cytosol | 1.3.1.54 | - | -
rxn03540: adenosylcobyric acid synthase (glutamine-hydrolysing) | 4 H2O + 4 ATP + 4 L-Glutamine + Adenosyl cobyrinate diamide <-> 4 ADP + 4 Phosphate + 4 L-Glutamate + 4 H+ + Adenosylcobyric acid | cytosol | 6.3.5.10 | - | -
rxn06887 | 2 H2O + 2 ATP + 2 L-Glutamine + Hydrogenobyrinate <-> 2 ADP + 2 Phosphate + 2 L-Glutamate + 2 H+ + Hydrogenobyrinate diamide | cytosol | 6.3.5.9 | - | -
rxn06979 | 2 H2O + 2 ATP + 2 L-Glutamine + Cobyrinate <-> 2 ADP + 2 Phosphate + 2 L-Glutamate + 2 H+ + Cob(II)yrinate diamide | cytosol | 6.3.1.- | - | -
rxn04384: adenosylcobyric acid:(R)-1-aminopropan-2-yl phosphate ligase | ATP + (R)-1-Aminopropan-2-yl phosphate + Adenosylcobyric acid <-> ADP + Phosphate + 2 H+ + Adenosyl cobinamide phosphate | cytosol | 6.3.1.10 | - | -
rxn03536: Adenosyl cobinamide kinase | ADP + H+ + Adenosyl cobinamide phosphate -> ATP + Adenosyl cobinamide | cytosol | 2.7.1.156 | - | -
rxn05054: adenosylcobyric acid:(R)-1-aminopropan-2-ol ligase (ADP-forming) | ADP + Phosphate + H+ + Adenosyl cobinamide -> ATP + 1-Aminopropan-2-ol + Adenosylcobyric acid | cytosol | 6.3.1.10 | - | -
rxn03537: Adenosyl cobinamide phosphate guanyltransferase | GTP + H+ + Adenosyl cobinamide phosphate <-> PPi + Adenosylcobinamide-GDP | cytosol | 2.7.7.62 | - | -
rxn04413 | GDP + H+ + Adenosyl cobinamide phosphate -> GTP + Adenosyl cobinamide | cytosol | 2.7.1.156 | - | -
rxn04045: sirohydrochlorin cobalt-lyase | Cobalt-precorrin 2 -> 2 H+ + Co2+ + Sirohydrochlorin | cytosol | 4.99.1.3 | - | -
rxn04050: precorrin-6A reductase | NADPH + H+ + Cobalt-precorrin 6 <-> NADP + Cobalt-precorrin 6B | cytosol | 1.3.1.54 | - | -
rxn04052: precorrin-8X methylmutase | Cobalt-precorrin 8 <-> Cobyrinate | cytosol | 5.4.1.2 | - | -
rxn04385: L-threonine-O-3-phosphate carboxy-lyase | H+ + L-Threonine phosphate -> CO2 + (R)-1-Aminopropan-2-yl phosphate | cytosol | 4.1.1.81 | - | -
rxn02775: S-Adenosyl-L-methionine:precorrin-4 C20-methyltransferase | S-Adenosyl-L-methionine + H+ + Precorrin 2 <-> S-Adenosyl-homocysteine + Precorrin 3A | cytosol | 2.1.1.130 | - | -
rxn03491: S-Adenosyl-L-methionine:1-precorrin-6Y C5,15-methyltransferase | 2 S-Adenosyl-L-methionine + Precorrin 6B <-> CO2 + 2 S-Adenosyl-homocysteine + 2 H+ + Precorrin 8 | cytosol | 2.1.1.132 | - | -
rxn03513: S-Adenosyl-L-methionine:precorrin-3B C17-methyltransferase | S-Adenosyl-L-methionine + Precorrin 3B <-> S-Adenosyl-homocysteine + 2 H+ + Precorrin 4 | cytosol | 2.1.1.131 | - | -
rxn03514: S-adenosyl-L-methionine:precorrin-4 C11 methyltransferase | S-Adenosyl-L-methionine + Precorrin 4 <-> S-Adenosyl-homocysteine + H+ + Precorrin 5 | cytosol | 2.1.1.133 | - | -
rxn04047: precorrin-3B C17-methyltransferase | S-Adenosyl-L-methionine + Cobalt-precorrin 3 <-> S-Adenosyl-homocysteine + H+ + Cobalt-precorrin 4 | cytosol | 2.1.1.131 | - | -
rxn04048: cobalt-precorrin-4 methyltransferase | S-Adenosyl-L-methionine + Cobalt-precorrin 4 <-> S-Adenosyl-homocysteine + Cobalt-precorrin 5 | cytosol | 2.1.1.133 | - | -
rxn07587 | S-Adenosyl-homocysteine + H+ + Cobalt-precorrin 6 -> S-Adenosyl-L-methionine + Cobalt-precorrin 5B | cytosol | 2.1.1.195 | - | -
rxn04704: coproporphyrinogen-III:S-adenosyl-L-methionine | 2 S-Adenosyl-L-methionine + CoproporphyrinogenIII <-> 2 CO2 + 2 L-Methionine + ProtoporphyrinogenIX + 2 5'-Deoxyadenosine | cytosol | 1.3.99.22 | - | -
rxn14270: S-adenosyl-L-methionine:cobalt-factor-II C20-methyltransferase | S-Adenosyl-L-methionine + Cobalt-precorrin 2 <-> S-Adenosyl-homocysteine + Cobalt-factor III | cytosol | 2.1.1.151 | - | -
rxn07586 | H+ + Acetaldehyde + Cobalt-precorrin 5B -> H2O + Cobalt-precorrin 5 | cytosol | 3.7.1.12 | - | -
rxn03512: Precorrin 8X 11,12-methylmutase | H+ + Precorrin 8 <-> Hydrogenobyrinate | cytosol | 5.4.1.2 | - | -